Organism: Sulfurirhabdus autotrophica. Proteins placed by automatic annotation (unreviewed entries).

Sub-pathway: acetyl-CoA from acetate
Step 1 of 2: acetate kinase (EC 2.7.2.1). Genes: ackA (EDC63_1104, A0A4R3XZB1)
  acetate + ATP = acetyl phosphate + ADP [RHEA:11352]

Pathway: acetyl-CoA biosynthesis (metabolic intermediate biosynthesis) in Sulfurirhabdus autotrophica.
